A KEGG organism pathway
Organism: Solanum verrucosum (Eukaryotes > Plants > Eudicots > Nightshade family)
Genes are placed on KEGG's reference pathway by orthology. The organism may not use every step.
Only part of this genome's gene assignments is listed here.

Interactions and regulation (reference wiring, genes placed by orthology)
  125821262 [NCBP1] binds 125825245 [NCBP2].
  The complex of 125839782 [CPSF3] + 125813271 [CPSF2] + 125816561 [CPSF4]/125836275 [CPSF4] binds the complex of 125838671 [PFS2] + 125822111 [WDR82] + 125813915 [SSU72].
  125817082 [SYMPK] binds the complex of 125840539 [CSTF1] + 125838961 [CSTF3].
  The complex of 125838349 [UPF2] + 125816837 [UPF3]/125828802 [UPF3] binds 125828486 [ERF3].
  125816726 [SMG1] binds 125830784 [PPP2C]/125812158 [PPP2R3].

Genes
  125828486: peptide chain release factor subunit 3 [K03267]
  125830784: serine/threonine-protein phosphatase PP2A-2 catalytic subunit-like [K04382; EC 3.1.3.16]
  125817082: uncharacterized protein LOC125817082 [K06100]
  125816726: serine/threonine-protein kinase SMG1 [K08873; EC 2.7.11.1]
  125812158: probable serine/threonine-protein phosphatase 2A regulatory subunit B'' subunit TON2 [K11583]
  125823175: protein mago nashi [K12877]
  125821262: nuclear cap-binding protein subunit 1 [K12882]
  125825245: nuclear cap-binding protein subunit 2 [K12883]
  125821757: ATP-dependent RNA helicase [K13025; EC 5.6.2.7]
  125807621: RNA-binding protein FUS [K13098]
  125816523: pinin [K13114]
  125833054: serine/arginine repetitive matrix protein 1 [K13171]
  125840287: mRNA-capping enzyme [K13917; EC 2.7.7.50, 3.6.1.74]
  125816187: partner of Y14 and mago [K14294]
  125830997: histone deacetylase complex subunit SAP18 [K14324]
  125821283: RNA-binding protein with serine-rich domain 1 [K14325]
  125838349: regulator of nonsense transcripts 2 [K14327]
  125816837: regulator of nonsense transcripts UPF3 [K14328]
  125828802: regulator of nonsense transcripts UPF3-like isoform X1 [K14328]
  125809435: cleavage and polyadenylation specificity factor subunit 6/7 [K14398]
  125817519: polyribonucleotide 5'-hydroxyl-kinase [K14399; EC 2.7.1.78]
  125813271: cleavage and polyadenylation specificity factor subunit 2 [K14402]
  125839782: cleavage and polyadenylation specificity factor subunit 3 [K14403; EC 3.1.27.-]
  125816561: uncharacterized protein LOC125816561 [K14404]
  125836275: 30-kDa cleavage and polyadenylation specificity factor 30-like [K14404]
  125840539: cleavage stimulation factor subunit 1 [K14406]
  125838961: cleavage stimulation factor subunit 3 [K14408]
  125822111: COMPASS component SWD2 [K14962]
  125838671: polyadenylation factor subunit 2 [K15542]
  125813915: RNA polymerase II subunit A C-terminal domain phosphatase SSU72 [K15544; EC 3.1.3.16]
  125819756: ATP-dependent RNA helicase DDX19/DBP5 [K18655; EC 5.6.2.7]
  125814894: nucleoporin GLE1 [K18723]

Name of this pathway: mRNA surveillance pathway - Solanum verrucosum
KEGG pathway sver03015
Class: Genetic Information Processing > Translation

The mRNA surveillance pathway is a quality control mechanism that detects and degrades abnormal mRNAs. These pathways include nonsense-mediated mRNA decay (NMD), nonstop mRNA decay (NSD), and no-go decay (NGD). NMD is a mechanism that eliminates mRNAs containing premature translation-termination codons (PTCs). In vertebrates, PTCs trigger efficient NMD when located upstream of an exon junction complex (EJC). Upf3, together with Upf1 and Upf2, may signal the presence of the PTC to the 5'end of the transcript, resulting in decapping and rapid exonucleolytic digestion of the mRNA. In the NSD pathway, which targets mRNAs lacking termination codons, the ribosome is believed to translate through the 3' untranslated region and stall at the end of the poly(A) tail. NSD involves an eRF3-like protein, Ski7p, which is hypothesized to bind the empty A site of the ribosome and recruit the exosome to degrade the mRNA from the 3' end. NGD targets mRNAs with stalls in translation elongation for endonucleolytic cleavage in a process involving the Dom34 and Hbs1 proteins.
